Pathway: Insect hormone biosynthesis - Gracilinanus agilis (agile gracile opossum)
KEGG pathway gas00981
Organism: Gracilinanus agilis (agile gracile opossum) (Eukaryotes > Animals > Mammals > Didelphimorphia)
The steps and any description are KEGG's general ones. This genome's genes are matched to them by orthology.
Class: Metabolism > Metabolism of terpenoids and polyketides

[Reactions]
- 2-trans,6-trans-Farnesal => Farnesoic acid. 2-trans,6-trans-Farnesal + NAD+ + H2O <=> Farnesoic acid + NADH + H+ (R08146, EC 1.2.1.3). Catalysed by aldehyde dehydrogenase (NAD+): ALDH1B1 (123231267), ALDH16A1 (123240712), ALDH3A2 (123244491), ALDH2 (123244921).
